Organism: Kocuria turfanensis. Proteins placed by automatic annotation (unreviewed entries).

Sub-pathway: succinyl-CoA from 2-oxoglutarate (dehydrogenase route)
Step 1 of 1: dihydrolipoyllysine-residue succinyltransferase (EC 2.3.1.61); oxoglutarate dehydrogenase (succinyl-transferring) (EC 1.2.4.2). Genes: kgd (KTU01_01630, A0A512I8N6)
  N(6)-[(R)-dihydrolipoyl]-L-lysyl-[protein] + succinyl-CoA = N(6)-[(R)-S(8)-succinyldihydrolipoyl]-L-lysyl-[protein] + CoA [RHEA:15213]
  N(6)-[(R)-lipoyl]-L-lysyl-[protein] + 2-oxoglutarate + H(+) = N(6)-[(R)-S(8)-succinyldihydrolipoyl]-L-lysyl-[protein] + CO2 [RHEA:12188]

Sub-pathway: succinate from succinyl-CoA (ligase route)
Step 1 of 1: succinate--CoA ligase (ADP-forming) (EC 6.2.1.5); succinate--CoA ligase (GDP-forming) (EC 6.2.1.4). Genes: sucC (KTU01_20020, A0A512IDV9), sucD (KTU01_20030, A0A512IDW0)
  succinate + ATP + CoA = succinyl-CoA + ADP + phosphate [RHEA:17661]
  GTP + succinate + CoA = succinyl-CoA + GDP + phosphate [RHEA:22120]

Sub-pathway: fumarate from succinate (eukaryal route)
Step 1 of 1: succinate dehydrogenase (EC 1.3.5.1). Genes: sdhA (KTU01_20540, A0A512IE21)
  a quinone + succinate = fumarate + a quinol [RHEA:40523]

Sub-pathway: (S)-malate from fumarate
Step 1 of 1: fumarate hydratase (EC 4.2.1.2). Genes: fumC (KTU01_29020, A0A512IGE5)
  (S)-malate = fumarate + H2O [RHEA:12460]

Sub-pathway: oxaloacetate from (S)-malate (quinone route)
Step 1 of 1: malate dehydrogenase (quinone) (EC 1.1.5.4). Genes: mqo (KTU01_02310, A0A512I8T0)
  (S)-malate + a quinone = a quinol + oxaloacetate [RHEA:46012]

Sub-pathway: isocitrate from oxaloacetate
Step 1 of 2: citrate synthase (unknown stereospecificity) (EC 2.3.3.16); citrate (Si)-synthase (EC 2.3.3.1). Genes: gltA (KTU01_00600, A0A512I8F0), KTU01_21510 (A0A512IEA8)
  oxaloacetate + acetyl-CoA + H2O = citrate + CoA + H(+) [RHEA:16845]
Step 2 of 2: aconitate hydratase (EC 4.2.1.3). Genes: acnA (KTU01_24810, A0A512IFB1)
  citrate = D-threo-isocitrate [RHEA:10336]

Pathway: tricarboxylic acid cycle (carbohydrate metabolism) in Kocuria turfanensis.
